# C5-Branched dibasic acid metabolism - Bradyrhizobium diazoefficiens USDA 110
KEGG pathway bja00660
Organism: Bradyrhizobium diazoefficiens USDA 110 (Prokaryotes > Bacteria > Alphaproteobacteria > Bradyrhizobium)
Projected from a reference pathway through KEGG orthologs, so not all of it need apply to this organism.
Class: Metabolism > Carbohydrate metabolism

Isoleucine biosynthesis, pyruvate => 2-oxobutanoate (module M00535, partly present):
Step 1: Pyruvate => (R)-2-Methylmalate. Reaction R07399. No gene is listed for this step.
Step 2: (R)-2-Methylmalate <=> 2-Methylmaleate. (R)-2-Methylmalate <=> 2-Methylmaleate + H2O (R03896, EC 4.2.1.35). Catalysed by 3-isopropylmalate/(R)-2-methylmalate dehydratase large subunit: leuC (bll0416), leuC (blr0488); 3-isopropylmalate/(R)-2-methylmalate dehydratase small subunit: leuD (bll0415), leuD (blr0495).
Step 3: 2-Methylmaleate <=> D-erythro-3-Methylmalate. 2-Methylmaleate + H2O <=> D-erythro-3-Methylmalate (R03898, EC 4.2.1.35). Catalysed by 3-isopropylmalate/(R)-2-methylmalate dehydratase large subunit: leuC; 3-isopropylmalate/(R)-2-methylmalate dehydratase small subunit: leuD.
Step 4: D-erythro-3-Methylmalate <=> 2-Oxobutanoate. 2-Oxobutanoate + CO2 + NADH + H+ <=> D-erythro-3-Methylmalate + NAD+ (R00994, EC 1.1.1.85). Catalysed by 3-isopropylmalate dehydrogenase: leuB (bll0414), leuB (bll0504), blr2741, blr2781, leuB (bll6321).

Further reactions:
* Pyruvate => Parapyruvate. Parapyruvate <=> 2 Pyruvate (R00008, EC 4.1.3.17). Catalysed by 4-hydroxy-4-methyl-2-oxoglutarate aldolase: blr3842, menG (blr3642).
* Pyruvate => (S)-2-Acetolactate. (S)-2-Acetolactate + CO2 <=> 2 Pyruvate (R00226, EC 2.2.1.6). Catalysed by acetolactate synthase I/II/III large subunit: blr4023, bll2965, ilvI (bll6503), iivG (bll6813), bll7231; acetolactate synthase I/III small subunit: ilvH (bll6501).
* Itaconate <=> Itaconyl-CoA. ATP + Itaconate + CoA <=> ADP + Orthophosphate + Itaconyl-CoA (R02404, EC 6.2.1.5). Catalysed by succinyl-CoA synthetase alpha subunit: sucD (bll0453); succinyl-CoA synthetase beta subunit: sucC (bll0455).
* Itaconyl-CoA <=> Itaconate. Succinyl-CoA + Itaconate <=> Succinate + Itaconyl-CoA (R02407, EC 2.8.3.-). Catalysed by itaconate CoA-transferase: blr7246.
* (S)-2-Methylmalate <=> (3S)-Citramalyl-CoA. Succinyl-CoA + (S)-2-Methylmalate <=> Succinate + (3S)-Citramalyl-CoA (R03154, EC 2.8.3.22). Catalysed by itaconate CoA-transferase: blr7246.
